Pathway: Aminoacyl-tRNA biosynthesis - Catenibacterium mitsuokai
KEGG pathway cmit00970
Organism: Catenibacterium mitsuokai (Prokaryotes > Bacteria > other Bacillota > Catenibacterium)
Projected from a reference pathway through KEGG orthologs, so not all of it need apply to this organism.
Class: Genetic Information Processing > Translation

## Reactions
L-Tyrosine => L-Tyrosyl-tRNA(Tyr). ATP + L-Tyrosine + tRNA(Tyr) <=> AMP + Diphosphate + L-Tyrosyl-tRNA(Tyr) (R02918, EC 6.1.1.1). Catalysed by tyrosyl-tRNA synthetase: tyrS (NQ499_07660).
L-Alanine => L-Alanyl-tRNA. ATP + L-Alanine + tRNA(Ala) <=> AMP + Diphosphate + L-Alanyl-tRNA (R03038, EC 6.1.1.7). Catalysed by alanyl-tRNA synthetase: alaS (NQ499_04095).
L-Arginine => L-Arginyl-tRNA(Arg). ATP + L-Arginine + tRNA(Arg) <=> AMP + Diphosphate + L-Arginyl-tRNA(Arg) (R03646, EC 6.1.1.19). Catalysed by arginyl-tRNA synthetase: argS (NQ499_01820).
L-Asparagine => L-Asparaginyl-tRNA(Asn). ATP + L-Asparagine + tRNA(Asn) <=> AMP + Diphosphate + L-Asparaginyl-tRNA(Asn) (R03648, EC 6.1.1.22). Catalysed by asparaginyl-tRNA synthetase: asnS (NQ499_04290).
L-Asparaginyl-tRNA(Asn) => L-Aspartyl-tRNA(Asn). L-Asparaginyl-tRNA(Asn) + L-Glutamate + Orthophosphate + ADP <=> L-Aspartyl-tRNA(Asn) + L-Glutamine + ATP + H2O (R04212, EC 6.3.5.6). Catalysed by aspartyl-tRNA(Asn)/glutamyl-tRNA(Gln) amidotransferase subunit A: gatA (NQ499_05180); aspartyl-tRNA(Asn)/glutamyl-tRNA(Gln) amidotransferase subunit B: gatB (NQ499_05185).
L-Cysteine => L-Cysteinyl-tRNA(Cys). ATP + L-Cysteine + tRNA(Cys) <=> AMP + Diphosphate + L-Cysteinyl-tRNA(Cys) (R03650, EC 6.1.1.16). Catalysed by cysteinyl-tRNA synthetase: cysS (NQ499_03100).
Glutaminyl-tRNA => L-Glutamyl-tRNA(Gln). Glutaminyl-tRNA + L-Glutamate + Orthophosphate + ADP <=> L-Glutamyl-tRNA(Gln) + L-Glutamine + ATP + H2O (R03905, EC 6.3.5.7). Catalysed by aspartyl-tRNA(Asn)/glutamyl-tRNA(Gln) amidotransferase subunit A: gatA; aspartyl-tRNA(Asn)/glutamyl-tRNA(Gln) amidotransferase subunit B: gatB.
Glycine => Glycyl-tRNA(Gly). ATP + Glycine + tRNA(Gly) <=> AMP + Diphosphate + Glycyl-tRNA(Gly) (R03654, EC 6.1.1.14). Catalysed by glycyl-tRNA synthetase: NQ499_11255.
L-Histidine => L-Histidyl-tRNA(His). ATP + L-Histidine + tRNA(His) <=> AMP + Diphosphate + L-Histidyl-tRNA(His) (R03655, EC 6.1.1.21). Catalysed by histidyl-tRNA synthetase: hisS (NQ499_07740).
L-Isoleucine => L-Isoleucyl-tRNA(Ile). ATP + L-Isoleucine + tRNA(Ile) <=> AMP + Diphosphate + L-Isoleucyl-tRNA(Ile) (R03656, EC 6.1.1.5). Catalysed by isoleucyl-tRNA synthetase: ileS (NQ499_04860).
L-Leucine => L-Leucyl-tRNA. ATP + L-Leucine + tRNA(Leu) <=> AMP + Diphosphate + L-Leucyl-tRNA (R03657, EC 6.1.1.4). Catalysed by leucyl-tRNA synthetase: leuS (NQ499_03850).
L-Lysine => L-Lysyl-tRNA. ATP + L-Lysine + tRNA(Lys) <=> AMP + Diphosphate + L-Lysyl-tRNA (R03658, EC 6.1.1.6). Catalysed by lysyl-tRNA synthetase, class II: lysS (NQ499_01020).
L-Methionine => L-Methionyl-tRNA. ATP + L-Methionine + tRNA(Met) <=> AMP + Diphosphate + L-Methionyl-tRNA (R03659, EC 6.1.1.10). Catalysed by methionyl-tRNA synthetase: metG (NQ499_13210).
L-Methionyl-tRNA + 10-Formyltetrahydrofolate <=> Tetrahydrofolate + N-Formylmethionyl-tRNA (R03940, EC 2.1.2.9). Catalysed by methionyl-tRNA formyltransferase: fmt (NQ499_11190).
L-Phenylalanine => L-Phenylalanyl-tRNA(Phe). ATP + L-Phenylalanine + tRNA(Phe) <=> AMP + Diphosphate + L-Phenylalanyl-tRNA(Phe) (R03660, EC 6.1.1.20). Catalysed by phenylalanyl-tRNA synthetase alpha chain: pheS (NQ499_09320); phenylalanyl-tRNA synthetase beta chain: pheT (NQ499_09315).
L-Proline => L-Prolyl-tRNA(Pro). ATP + L-Proline + tRNA(Pro) <=> AMP + Diphosphate + L-Prolyl-tRNA(Pro) (R03661, EC 6.1.1.15). Catalysed by prolyl-tRNA synthetase: proS (NQ499_09095).
L-Serine => L-Seryl-tRNA(Ser). ATP + L-Serine + tRNA(Ser) <=> AMP + Diphosphate + L-Seryl-tRNA(Ser) (R03662, EC 6.1.1.11). Catalysed by seryl-tRNA synthetase: serS (NQ499_00050).
L-Threonine => L-Threonyl-tRNA(Thr). ATP + L-Threonine + tRNA(Thr) <=> AMP + Diphosphate + L-Threonyl-tRNA(Thr) (R03663, EC 6.1.1.3). Catalysed by threonyl-tRNA synthetase: thrS (NQ499_09915).
L-Tryptophan => L-Tryptophanyl-tRNA(Trp). ATP + L-Tryptophan + tRNA(Trp) <=> AMP + Diphosphate + L-Tryptophanyl-tRNA(Trp) (R03664, EC 6.1.1.2). Catalysed by tryptophanyl-tRNA synthetase: trpS (NQ499_10725).
L-Valine => L-Valyl-tRNA(Val). ATP + L-Valine + tRNA(Val) <=> AMP + Diphosphate + L-Valyl-tRNA(Val) (R03665, EC 6.1.1.9). Catalysed by valyl-tRNA synthetase: NQ499_07595.
L-Aspartate => L-Aspartyl-tRNA(Asp). tRNA(Asp) + L-Aspartate + ATP <=> L-Aspartyl-tRNA(Asp) + Diphosphate + AMP (R05577, EC 6.1.1.12). Catalysed by aspartyl-tRNA synthetase: aspS (NQ499_07735).
L-Glutamate => L-Glutamyl-tRNA(Glu). tRNA(Glu) + L-Glutamate + ATP <=> L-Glutamyl-tRNA(Glu) + Diphosphate + AMP (R05578, EC 6.1.1.17). Catalysed by glutamyl-tRNA synthetase: gltX (NQ499_01635).
L-Serine => L-Seryl-tRNA(Sec). ATP + L-Serine + tRNA(Sec) <=> AMP + Diphosphate + L-Seryl-tRNA(Sec) (R08218, EC 6.1.1.11). Catalysed by seryl-tRNA synthetase: serS.

## Other genes on the map
NQ499_03550: tRNA-Ala [K14218]
NQ499_03670: tRNA-Ala [K14218]
NQ499_05400: tRNA-Ala [K14218]
NQ499_08375: tRNA-Ala [K14218]
NQ499_08440: tRNA-Ala [K14218]
NQ499_07035: tRNA-Arg [K14219]
NQ499_07040: tRNA-Arg [K14219]
NQ499_07075: tRNA-Arg [K14219]
NQ499_08385: tRNA-Arg [K14219]
NQ499_08450: tRNA-Arg [K14219]
NQ499_10115: tRNA-Arg [K14219]
NQ499_10530: tRNA-Arg [K14219]
NQ499_00610: tRNA-Asn [K14220]
NQ499_01965: tRNA-Asn [K14220]
NQ499_05395: tRNA-Asp [K14221]
NQ499_08355: tRNA-Asp [K14221]
NQ499_08420: tRNA-Asp [K14221]
NQ499_08995: tRNA-Asp [K14221]
NQ499_05415: tRNA-Cys [K14222]
NQ499_08460: tRNA-Cys [K14222]
NQ499_01640: tRNA-Gln [K14223]
NQ499_01645: tRNA-Gln [K14223]
NQ499_03785: tRNA-Gln [K14223]
NQ499_00555: tRNA-Glu [K14224]
NQ499_00605: tRNA-Glu [K14224]
NQ499_01650: tRNA-Glu [K14224]
NQ499_01970: tRNA-Glu [K14224]
NQ499_00600: tRNA-Gly [K14225]
NQ499_00615: tRNA-Gly [K14225]
NQ499_03795: tRNA-Gly [K14225]
NQ499_07895: tRNA-Gly [K14225]
NQ499_07900: tRNA-Gly [K14225]
NQ499_07905: tRNA-Gly [K14225]
NQ499_07910: tRNA-Gly [K14225]
NQ499_11335: tRNA-His [K14226]
NQ499_03555: tRNA-Ile [K14227]
NQ499_03560: tRNA-Ile [K14227]
NQ499_03675: tRNA-Ile [K14227]
NQ499_03680: tRNA-Ile [K14227]
NQ499_01990: tRNA-Leu [K14228]
NQ499_02520: tRNA-Leu [K14228]
NQ499_05410: tRNA-Leu [K14228]
NQ499_08390: tRNA-Leu [K14228]
NQ499_08455: tRNA-Leu [K14228]
NQ499_09515: tRNA-Leu [K14228]
NQ499_09630: tRNA-Leu [K14228]
NQ499_01985: tRNA-Lys [K14229]
NQ499_03790: tRNA-Lys [K14229]
NQ499_04040: tRNA-Lys [K14229]
NQ499_04045: tRNA-Lys [K14229]
NQ499_08360: tRNA-Met [K14230]
NQ499_08365: tRNA-Ile [K14230]
NQ499_08370: tRNA-Met [K14230]
NQ499_08425: tRNA-Met [K14230]
NQ499_08430: tRNA-Ile [K14230]
NQ499_08435: tRNA-Met [K14230]
NQ499_05390: tRNA-Phe [K14231]
NQ499_08350: tRNA-Phe [K14231]
NQ499_08415: tRNA-Phe [K14231]
NQ499_05405: tRNA-Pro [K14232]
NQ499_08380: tRNA-Pro [K14232]
NQ499_08445: tRNA-Pro [K14232]
NQ499_05385: tRNA-Ser [K14233]
NQ499_08345: tRNA-Ser [K14233]
NQ499_08410: tRNA-Ser [K14233]
NQ499_08990: tRNA-Ser [K14233]
NQ499_00625: tRNA-Thr [K14234]
NQ499_01455: tRNA-Thr [K14234]
NQ499_01980: tRNA-Thr [K14234]
NQ499_03775: tRNA-Thr [K14234]
NQ499_10860: tRNA-Trp [K14235]
NQ499_00620: tRNA-Tyr [K14236]
NQ499_03780: tRNA-Tyr [K14236]
NQ499_00630: tRNA-Val [K14237]
NQ499_01975: tRNA-Val [K14237]
NQ499_03770: tRNA-Val [K14237]
